A KEGG organism pathway
Organism: Xanthomonas prunicola (Prokaryotes > Bacteria > other Gammaproteobacteria > Xanthomonas)
The steps and any description are KEGG's general ones. This genome's genes are matched to them by orthology.

Reaction sequence 1 (genes listed for only part of it):
(1) Tetrahydrofolate <=> 5,10-Methylenetetrahydrofolate. 5,10-Methylenetetrahydrofolate + Glycine + H2O <=> Tetrahydrofolate + L-Serine (R00945, EC 2.1.2.1). Catalysed by glycine hydroxymethyltransferase: MUG10_06300.
(2) 5,10-Methylenetetrahydrofolate <=> 5,10-Methenyltetrahydrofolate. 5,10-Methylenetetrahydrofolate + NADP+ <=> 5,10-Methenyltetrahydrofolate + NADPH (R01220, EC 1.5.1.5). Catalysed by methylenetetrahydrofolate dehydrogenase (NADP+) / methenyltetrahydrofolate cyclohydrolase: folD (MUG10_20130).
(3) 5,10-Methenyltetrahydrofolate <=> 10-Formyltetrahydrofolate. 5,10-Methenyltetrahydrofolate + H2O <=> 10-Formyltetrahydrofolate + H+ (R01655, EC 3.5.4.9). Catalysed by methylenetetrahydrofolate dehydrogenase (NADP+) / methenyltetrahydrofolate cyclohydrolase: folD.
(4) 10-Formyltetrahydrofolate <=> Tetrahydrofolate. Reaction R00943. No gene is listed for this step.

Further reactions:
5-Methyltetrahydrofolate <=> Tetrahydrofolate. 5-Methyltetrahydrofolate + L-Homocysteine <=> Tetrahydrofolate + L-Methionine (R00946, EC 2.1.1.13). Catalysed by 5-methyltetrahydrofolate--homocysteine methyltransferase: metH (MUG10_01615), MUG10_01605.
Tetrahydrofolate <=> 5,10-Methylenetetrahydrofolate. [Protein]-S8-aminomethyldihydrolipoyllysine + Tetrahydrofolate <=> Dihydrolipoylprotein + 5,10-Methylenetetrahydrofolate + Ammonia (R04125, EC 2.1.2.10). Catalysed by glycine cleavage system T protein (aminomethyltransferase): gcvT (MUG10_16555).
5,10-Methylenetetrahydrofolate <=> Dihydrofolate. dUMP + 5,10-Methylenetetrahydrofolate <=> Dihydrofolate + dTMP (R02101, EC 2.1.1.45). Catalysed by thymidylate synthase: MUG10_05780.
Dihydrofolate <=> Tetrahydrofolate. Tetrahydrofolate + NAD+ <=> Dihydrofolate + NADH + H+ (R00936, EC 1.5.1.3). Catalysed by dihydrofolate reductase: MUG10_05770.
Dihydrofolate <=> Tetrahydrofolate. Tetrahydrofolate + NADP+ <=> Dihydrofolate + NADPH + H+ (R00939, EC 1.5.1.3). Catalysed by dihydrofolate reductase: MUG10_05770.
5,10-Methylenetetrahydrofolate => 5-Methyltetrahydrofolate. 5-Methyltetrahydrofolate + NAD+ <=> 5,10-Methylenetetrahydrofolate + NADH + H+ (R07168, EC 1.5.1.54). Catalysed by methylenetetrahydrofolate reductase (NADH): MUG10_08645, metF (MUG10_06050).
5,10-Methenyltetrahydrofolate => Folinic acid. Folinic acid <=> 5,10-Methenyltetrahydrofolate + H2O (R02300, EC 2.1.2.10). Catalysed by glycine cleavage system T protein (aminomethyltransferase): gcvT.
Folinic acid => 5,10-Methenyltetrahydrofolate. ATP + Folinic acid + H+ <=> ADP + Orthophosphate + 5,10-Methenyltetrahydrofolate (R02301, EC 6.3.3.2). Catalysed by 5-formyltetrahydrofolate cyclo-ligase: MUG10_14930.
5,10-Methenyltetrahydrofolate => Tetrahydrofolate. 5'-Phosphoribosylglycinamide + 5,10-Methenyltetrahydrofolate + H2O <=> 5'-Phosphoribosyl-N-formylglycinamide + Tetrahydrofolate (R04326, EC 2.1.2.2). Catalysed by phosphoribosylglycinamide formyltransferase 1: purN (MUG10_17055).
10-Formyltetrahydrofolate => Tetrahydrofolate. 10-Formyltetrahydrofolate + H2O <=> Formate + Tetrahydrofolate (R00944, EC 3.5.1.10). Catalysed by formyltetrahydrofolate deformylase: purU (MUG10_08675).
10-Formyltetrahydrofolate => Tetrahydrofolate. L-Methionyl-tRNA + 10-Formyltetrahydrofolate <=> Tetrahydrofolate + N-Formylmethionyl-tRNA (R03940, EC 2.1.2.9). Catalysed by methionyl-tRNA formyltransferase: fmt (MUG10_12950).
10-Formyltetrahydrofolate <=> Tetrahydrofolate. 10-Formyltetrahydrofolate + 5'-Phosphoribosylglycinamide <=> Tetrahydrofolate + 5'-Phosphoribosyl-N-formylglycinamide (R04325, EC 2.1.2.2). Catalysed by phosphoribosylglycinamide formyltransferase 1: purN.
10-Formyltetrahydrofolate <=> Tetrahydrofolate. 10-Formyltetrahydrofolate + 1-(5'-Phosphoribosyl)-5-amino-4-imidazolecarboxamide <=> Tetrahydrofolate + 1-(5'-Phosphoribosyl)-5-formamido-4-imidazolecarboxamide (R04560, EC 2.1.2.3). Catalysed by phosphoribosylaminoimidazolecarboxamide formyltransferase / IMP cyclohydrolase: purH (MUG10_07715).
Folate => Tetrahydrofolate. Tetrahydrofolate + 2 NAD+ <=> Folate + 2 NADH + 2 H+ (R00937, EC 1.5.1.3). Catalysed by dihydrofolate reductase: MUG10_05770.
Folate => Tetrahydrofolate. Tetrahydrofolate + 2 NADP+ <=> Folate + 2 NADPH + 2 H+ (R00940, EC 1.5.1.3). Catalysed by dihydrofolate reductase: MUG10_05770.
Folate <=> Dihydrofolate. Dihydrofolate + NAD+ <=> Folate + NADH + H+ (R02235, EC 1.5.1.3). Catalysed by dihydrofolate reductase: MUG10_05770.
Folate <=> Dihydrofolate. Dihydrofolate + NADP+ <=> Folate + NADPH + H+ (R02236, EC 1.5.1.3). Catalysed by dihydrofolate reductase: MUG10_05770.

The pathway described above: One carbon pool by folate - Xanthomonas prunicola
KEGG pathway xpr00670
Class: Metabolism > Metabolism of cofactors and vitamins

Modules complete in this genome:
Tetrahydrofolate biosynthesis, GTP => THF (M00126)
Methionine degradation (M00035)
Cysteine biosynthesis, homocysteine + serine => cysteine (M00338)
Betaine biosynthesis, choline => betaine (M00555)
